Protein homeostasis > protein quality control > ER Quality Control (ERQC) machinery > calnexin/calreticulin chaperone system > UDP-glucose glycoprotein glucosyltransferase (UGGT)
Helianthus annuus, MapMan bin assignment (PLAZA 5.0)

Identifier: 19.1.1.1.2
Parent bin: Protein homeostasis > protein quality control > ER Quality Control (ERQC) machinery > calnexin/calreticulin chaperone system

Genes assigned to this bin (1):
- HanXRQChr09g0249001
